Organism: Mus musculus
Source: Rat Genome Database disease ontology annotations
Evidence codes: ISO sequence orthology

Genes annotated directly (1):
- Slc37a4 (solute carrier family 37 (glucose-6-phosphate transporter), member 4): ISO from CTD; ISO from OMIM; ISO from ClinVar PMID:21629566

Disease: glycogen storage disease Ic
A glycogen storage disease I that has material basis in homozygous or compound heterozygous mutation in the G6PT1 gene (SLC37A4), which encodes glucose-6-phosphate translocase, on chromosome 11q23. G6PT1 is also the site of the defect in glycogen storage disease Ib.
Identifier: DOID:0081331
Synonyms: GSD1C; GSD IC
Parent terms: is a autosomal recessive disease; is a glycogen storage disease I
